Base excision repair - Micromonospora craniellae
KEGG pathway mcra03410
Organism: Micromonospora craniellae (Prokaryotes > Bacteria > Actinomycetota > Micromonospora)
The steps and any description are KEGG's general ones. This genome's genes are matched to them by orthology.
Class: Genetic Information Processing > Replication and repair

Genes
* nth (ID554_17150): endonuclease III [K10773; EC 3.2.2.-, 4.2.99.18]
* ung (ID554_19455): uracil-DNA glycosylase [K03648; EC 3.2.2.27]
* ID554_17415: A/G-specific adenine glycosylase [K03575; EC 3.2.2.31]
* ID554_01835: DNA-3-methyladenine glycosylase [K03652; EC 3.2.2.21]
* mutM (ID554_05125): bifunctional DNA-formamidopyrimidine glycosylase/DNA-(apurinic or apyrimidinic site) lyase [K10563; EC 3.2.2.23, 4.2.99.18]
* ID554_13265: Fpg/Nei family DNA glycosylase [K10563; EC 3.2.2.23, 4.2.99.18]
* ID554_04485: Fpg/Nei family DNA glycosylase [K05522; EC 3.2.2.-, 4.2.99.18]
* ID554_20495: Fpg/Nei family DNA glycosylase [K05522; EC 3.2.2.-, 4.2.99.18]
* ID554_19805: DNA-3-methyladenine glycosylase 2 family protein [K13529; EC 3.2.2.21]
* ID554_09415: DNA-3-methyladenine glycosylase I [K01246; EC 3.2.2.20]
* mug (ID554_24820): G/U mismatch-specific DNA glycosylase [K03649; EC 3.2.2.28]
* ID554_04400: uracil-DNA glycosylase [K21929; EC 3.2.2.27]
* ID554_08340: uracil-DNA glycosylase [K21929; EC 3.2.2.27]
* xth (ID554_02885): exodeoxyribonuclease III [K01142; EC 3.1.11.2]
* ID554_03690: endonuclease/exonuclease/phosphatase family protein [K01142; EC 3.1.11.2]
* ID554_13040: endonuclease/exonuclease/phosphatase family protein [K01142; EC 3.1.11.2]
* ID554_15305: hypothetical protein [K01142; EC 3.1.11.2]
* ID554_13635: deoxyribonuclease IV [K01151; EC 3.1.21.2]
* ID554_23780: deoxyribonuclease IV [K01151; EC 3.1.21.2]
* polA (ID554_24435): DNA polymerase I [K02335; EC 2.7.7.7]
* ligA (ID554_05570): NAD-dependent DNA ligase LigA [K01972; EC 6.5.1.2]
